Chylomicron remodeling

Organism: Mus musculus
Source: Reactome R-MMU-8963901; GO: chylomicron remodeling (GO:0034371)

Inferred computationally, by protein orthology, from the curated human pathway; names of forms and residue numbers follow that pathway's proteins.

References, PMID: 14748717

Part of: Plasma lipoprotein remodeling

Steps in order:

(1) chylomicron => TG-depleted chylomicron + 50 long-chain fatty acids + 50 diacylglycerols
Reaction: chylomicron => 50 DAGs + 50 LCFAs + TG-depleted chylomicron
Location: extracellular region
Catalyst: GPIHBP1:HSPG:LPL dimer [plasma membrane], lipoprotein lipase activity (active unit: LPL dimer) (EC 3.1.1.34)
Activators (+): APOC2 | APOA5
Inhibited by: Apoc3
Where:
  chylomicron = complex of APOA2(24-100), 2 CHOL, APOA1(25-267), APOC2, ApoB-48:TG:PL complex, 3 CHEST, APOA4, Apoc3, APOE, 100 TAGs
  CHOL = cholesterol
  ApoB-48:TG:PL complex = complex of 60 PL, APOB(28-2179), 40 TAGs
  PL = phospholipid
  TAGs = triglyceride
  CHEST = cholesteryl ester
  DAGs = diglyceride
  LCFAs = long-chain fatty acid
  TG-depleted chylomicron = complex of APOA2(24-100), 2 CHOL, APOA1(25-267), APOC2, ApoB-48:TG:PL complex, 3 CHEST, APOA4, Apoc3, APOE, 50 TAGs
  GPIHBP1:HSPG:LPL dimer = complex of Gpihbp1(21-184), HSPG:LPL dimer
  HSPG:LPL dimer = complex of LPL dimer, HSPG
  LPL dimer = complex of 2 LPL
  HSPG = heparan sulfate proteoglycan
References, PMID: 9151776, 16200205, 8728311, 16200213, 5057882, 8732771, 1279089, 3942763
Follows, from another pathway: nascent chylomicron + spherical HDL:apoC-II:apoC-III:apoE =>spherical HDL + chylomicron (in Chylomicron assembly); GPIHBP1 binds HSPG:LPL dimer (in Assembly of active LPL and LIPC lipase complexes)
Next: step 2

(2) TG-depleted chylomicron + spherical HDL => chylomicron remnant + spherical HDL:apoA-I:apoA-II:apoA-IV:apoC-II:apoC-III
Reaction: spherical HDL + TG-depleted chylomicron => spherical HDL:apoA-I:apoA-II:apoA-IV:apoC-II:apoC-III + chylomicron remnant
Location: extracellular region
Where:
  spherical HDL = complex of 40 CHOL, 4 APOA1(25-267), 160 CHEST, 140 PL, 20 TAGs
  spherical HDL:apoA-I:apoA-II:apoA-IV:apoC-II:apoC-III = complex of APOA2(24-100), APOC2, APOA1(25-267), spherical HDL, APOA4, Apoc3
  chylomicron remnant = complex of 2 CHOL, ApoB-48:TG:PL complex, 3 CHEST, APOE, 50 TAGs
Next: step 3

(3) chylomicron remnant + apoE => chylomicron remnant:apoE complex
Reaction: chylomicron remnant + APOE => chylomicron remnant:apoE complex
Location: extracellular region
Where:
  chylomicron remnant:apoE complex = complex of chylomicron remnant, APOE
References, PMID: 8300609
Leads on, in another pathway, to: chylomicron remnant:apoE complex + LDLR => chylomicron remnant:apoE:LDLR complex (in Chylomicron clearance)

Members (10): Apoa1, Apoa2, Apoa4, Apoa5, Apob, Apoc2, Apoc3, Apoe, Gpihbp1, Lpl